Organism: Pandoraea sputorum. Proteins placed by automatic annotation (unreviewed entries).

Member: preQ1 synthase (EC 1.7.1.13). Genes: queF_1 (SAMEA4530655_00860, A0A239S9W0)
  7-aminomethyl-7-carbaguanine + 2 NADP(+) = 7-cyano-7-carbaguanine + 2 NADPH + 3 H(+) [RHEA:13409]
Member: tRNA-guanosine(34) preQ1 transglycosylase (EC 2.4.2.29). Genes: tgt (SAMEA4530655_00963, A0A239SAF6)
  7-aminomethyl-7-carbaguanine + guanosine(34) in tRNA = 7-aminomethyl-7-carbaguanosine(34) in tRNA + guanine [RHEA:24104]
Member: S-adenosylmethionine:tRNA ribosyltransferase-isomerase (EC 2.4.99.17). Genes: queA (SAMEA4530655_00964, A0A239SAU8)
  7-aminomethyl-7-carbaguanosine(34) in tRNA + S-adenosyl-L-methionine = epoxyqueuosine(34) in tRNA + adenine + L-methionine + 2 H(+) [RHEA:32155]
Member: epoxyqueuosine reductase (EC 1.17.99.6). Genes: queH (SAMEA4530655_00826, A0A239SB51), queG (SAMEA4530655_04048, A0A239SRG7)
  epoxyqueuosine(34) in tRNA + AH2 = queuosine(34) in tRNA + A + H2O [RHEA:32159]

Pathway: tRNA-queuosine biosynthesis (trna modification) in Pandoraea sputorum.
